Integrin signaling - Anolis carolinensis (green anole)
KEGG pathway acs04518
Organism: Anolis carolinensis (green anole) (Eukaryotes > Animals > Reptiles > Squamata)
The steps and any description are KEGG's general ones. This genome's genes are matched to them by orthology.

Interactions and regulation (reference wiring, genes placed by orthology)
- lamb4 group (lamb4, lama1, lama2, lama5, lama3, lama4, lamb1, lamb2, lamb3, lamc1, lamc2, 100563069 [LAMB2]) activates the complex of itgb1 + itga3.
- vcam1 activates the complex of itga9 + itgb1.
- fn1 activates the complex of itgb1 + itga5.
- fn1 activates the complex of itgav + itgb1.
- col1a2 group (col1a2, col1a1, col2a1, col4a2, col4a6, col4a5, col4a3, col4a4, col6a2, col6a1, col6a3, col6a6, col9a3, col9a2, col9a1, 100562030 [COL6A], 103279150 [COL6A]) activates the complex of itgb1 + itga1.
- lamb4 group activates the complex of itgb1 + itga1.
- col1a2 group activates the complex of itga2 + itgb1.
- lamb4 group activates the complex of itga2 + itgb1.
- chad activates the complex of itga2 + itgb1.
- reln activates the complex of itgb1 + itga3.
- thbs3 group (thbs3, thbs2, thbs4, comp, thbs1) activates the complex of itgb1 + itga3.
- lamb4 group activates the complex of itgb1 + itga6.
- spp1 activates the complex of itga9 + itgb1.
- tnxb group (tnxb, tnc, tnn, tnr, 107982509 [TN]) activates the complex of itga9 + itgb1.
- vcam1 activates the complex of itgb1 + itga4.
- cdh1 activates itgb7.
- c3 group (c3, 100560431 [C3], 100566793 [C3], 100566988 [C3]) activates the complex of itgam + itgb2.
- fga/fgb/fgg activates the complex of itgam + itgb2.
- fn1 activates the complex of itga8 + itgb1.
- vtn activates the complex of itga8 + itgb1.
- tnxb group activates the complex of itga8 + itgb1.
- fbn1 activates the complex of itgb1 + itga5.
- 100567330 [DSPP] activates the complex of itgb1 + itga5.
- spp1 activates the complex of itgb1 + itga5.
- thbs3 group activates the complex of itgb1 + itga5.
- spp1 activates the complex of itgav + itgb1.
- vtn activates the complex of itgav + itgb1.
- vtn activates the complex of itgav + itgb3.
- fn1 activates the complex of itgav + itgb3.
- vwf activates the complex of itgav + itgb3.
- spp1 activates the complex of itgav + itgb3.
- col1a2 group activates itgb1.
- col1a2 group activates itgb1.
- lamb4 group activates the complex of itgb1 + itga7.
- lamb4 group activates the complex of itga6 + itgb4.
- fn1 activates the complex of itga4 + itgb7.
- fn1 activates the complex of itgb1 + itga4.
- spp1 activates the complex of itgb1 + itga4.
- thbs3 group activates the complex of itgb1 + itga4.
- vcam1 activates the complex of itga4 + itgb7.
- c3 group activates itgb2.
- fga/fgb/fgg activates itgb2.
- vcam1 activates itgb2.
- fga/fgb/fgg activates itgb2.
- The complex of npnt + frem1/100561497 [FREM1_2] + fras1 activates the complex of itga8 + itgb1.
- fn1 activates the complex of itga2b + itgb3.
- vwf activates the complex of itga2b + itgb3.
- thbs3 group activates the complex of itga2b + itgb3.
- fga/fgb/fgg activates the complex of itga2b + itgb3.
- thbs3 group activates the complex of itgav + itgb3.
- vtn activates the complex of itgav + itgb5.
- ibsp activates the complex of itgav + itgb5.
- spp1 activates the complex of itgav + itgb5.
- dmp1 activates the complex of itgav + itgb3.
- fga/fgb/fgg activates the complex of itgav + itgb3.
- tgfb1 activates the complex of itgav + itgb5.
- spp1 activates the complex of itga4 + itgb7.
- fn1 activates itgb2.
- vtn activates the complex of itga2b + itgb3.
- fn1 activates the complex of itgb6 + itgav.
- tnxb group activates the complex of itgb6 + itgav.
- fn1 activates the complex of itgb8 + itgav.
- 100567330 [DSPP] activates the complex of itgb6 + itgav.
- tgfb1 activates the complex of itgb6 + itgav.
- tgfb1 activates the complex of itgb8 + itgav.
- chad group (chad, col1a2, col1a1, col2a1, col4a2, col4a6, col4a5, col4a3, col4a4, col6a2, col6a1, col6a3, col6a6, col9a3, col9a2, col9a1, thbs3, thbs2, thbs4, comp, frem1, dmp1, fbn1, fga, fgb, fgg, lamb4, fn1, npnt, lama1, lama2, tnxb, tnc, tnn, tnr, ibsp, lama5, lama3, lama4, lamb1, lamb2, lamb3, lamc1, lamc2, reln, spp1, tgfb1, thbs1, c3, vcam1, vtn, vwf, fras1, cdh1, 100562030 [COL6A], 103279150 [COL6A], 100561497 [FREM1_2], 100567330 [DSPP], 107982509 [TN], 100563069 [LAMB2], 100560431 [C3], 100566793 [C3], 100566988 [C3]) activates the complex of itgb1 group (itgb1, itgb2, itgb3, itgb4, itgb5, itgb6, itgb7, itgb8) + itga6 group (itga6, itga1, itga2, itga2b, itga3, itga4, itga5, itga7, itga9, itgal, itgam, itgav, itga8).
- The complex of itgb1 group + itga6 group activates flna/flnb, tln2/tln1, vcl, pxn, actn1/actn4, fermt2/fermt1/fermt3, the complex of parvb/parva/parvg + lims1/lims2 + ilk, ptk2 and src.
- pxn activates actb group (actb, actg1, 100567488 [ACTB_G1], 100568076 [ACTB_G1]).
- vcl activates actb group.
- tln2/tln1 activates actb group.
- flna/flnb activates actb group.
- The complex of parvb/parva/parvg + lims1/lims2 + ilk activates actb group and arhgef6.
- arhgef6 activates rac1/rac2/rac3 and cdc42.
- cdc42 indirectly activates actb group.
- rac1/rac2/rac3 indirectly activates actb group.
- actn1/actn4 activates actb group.
- src activates pik3r3 group (pik3r3, pik3r2, pik3r1, pik3ca, pik3cb, pik3cd, 100567364 [PIK3CA_B_D]).
- pik3r3 group indirectly activates akt3/akt2/akt1.
- akt3/akt2/akt1 activates mtor by phosphorylation.
- ptk2 activates pik3r3 group.
- ilk inhibits gsk3b by phosphorylation.
- ilk activates akt3/akt2/akt1 by phosphorylation.
- gsk3b inhibits ctnnb1 by phosphorylation.
- ctnnb1 indirectly activates ccnd1/ccnd3.
- egf group (egf, vegfd, vegfc, hgf, igf1, pdgfa, pdgfb, pgf, pdgfd, pdgfc, vegfa, vegfb) activates egfr group (egfr, erbb2, flt1, flt4, igf1r, kdr, met, pdgfra, pdgfrb, 100563056 [FLT1]).
- egfr group binds nck2.
- nck2 binds lims1/lims2.

Genes
- pik3ca (100562345): phosphatidylinositol-4,5-bisphosphate 3-kinase catalytic subunit alpha [K00922; EC 2.7.1.153]
- pik3cb (100567254): phosphatidylinositol-4,5-bisphosphate 3-kinase catalytic subunit beta [K00922; EC 2.7.1.153]
- 100567364: phosphatidylinositol 4,5-bisphosphate 3-kinase catalytic subunit alpha isoform [K00922; EC 2.7.1.153]
- pik3cd (100568252): phosphatidylinositol-4,5-bisphosphate 3-kinase catalytic subunit delta [K00922; EC 2.7.1.153]
- ctnnb1 (100566951): catenin beta 1 [K02105]
- pik3r3 (100554618): phosphoinositide-3-kinase regulatory subunit 3 [K02649]
- pik3r2 (100555182): phosphoinositide-3-kinase regulatory subunit 2 [K02649]
- pik3r1 (100556883): phosphoinositide-3-kinase regulatory subunit 1 [K02649]
- gsk3b (100564023): glycogen synthase kinase 3 beta [K03083; EC 2.7.11.26]
- vwf (100560975): von Willebrand factor [K03900]
- fga (100552530): fibrinogen alpha chain [K03903]
- fgb (100552725): fibrinogen beta chain [K03904]
- fgg (100552332): fibrinogen gamma chain [K03905]
- c3 (100555124): complement C3 [K03990]
- 100560431: A.superbus venom factor 1 [K03990]
- 100566793: venom factor [K03990]
- 100566988: A.superbus venom factor 1 [K03990]
- egf (100562822): epidermal growth factor [K04357]
- pdgfa (100560004): platelet derived growth factor subunit A [K04359]
- egfr (100562231): epidermal growth factor receptor [K04361; EC 2.7.10.1]
- pdgfra (100565834): platelet derived growth factor receptor alpha [K04363; EC 2.7.10.1]
- rac1 (100561917): ras-related C3 botulinum toxin substrate 1 (rho family, small GTP binding protein Rac1) [K04392]
- cdc42 (103282300): cell division control protein 42 homolog [K04393]
- cdc42 (107983928): cell division control protein 42 homolog [K04393]
- flna (100562207): filamin A [K04437]
- akt3 (100553927): AKT serine/threonine kinase 3 [K04456; EC 2.7.11.1]
- akt2 (100555477): AKT serine/threonine kinase 2 [K04456; EC 2.7.11.1]
- akt1 (100556289): AKT serine/threonine kinase 1 [K04456; EC 2.7.11.1]
- ccnd1 (100563772): cyclin D1 [K04503]
- thbs3 (100559567): thrombospondin 3 [K04659]
- thbs2 (100563584): thrombospondin 2 [K04659]
- thbs4 (100563715): thrombospondin 4 [K04659]
- comp (100564230): cartilage oligomeric matrix protein [K04659]
- erbb2 (100565910): erb-b2 receptor tyrosine kinase 2 [K05083; EC 2.7.10.1]
- igf1r (100554064): insulin like growth factor 1 receptor [K05087; EC 2.7.10.1]
- pdgfrb (100555784): platelet derived growth factor receptor beta [K05089; EC 2.7.10.1]
- flt1 (100556703): fms related tyrosine kinase 1 [K05096; EC 2.7.10.1]
- 100563056: vascular endothelial growth factor receptor kdr-like [K05096; EC 2.7.10.1]
- flt4 (100556373): fms related tyrosine kinase 4 [K05097; EC 2.7.10.1]
- kdr (100551738): kinase insert domain protein receptor [K05098; EC 2.7.10.1]
- met (100561443): MET proto-oncogene, receptor tyrosine kinase [K05099; EC 2.7.10.1]
- vegfa (100568086): vascular endothelial growth factor A [K05448]
- vegfd (100564908): vascular endothelial growth factor D [K05449]
- vegfc (100565904): vascular endothelial growth factor C [K05449]
- pdgfd (100551866): platelet derived growth factor D [K05450]
- pdgfc (100568114): platelet derived growth factor C [K05450]
- igf1 (100566682): insulin like growth factor 1 [K05459]
- hgf (100566618): hepatocyte growth factor [K05460]
- lamc1 (100557963): laminin subunit gamma 1 [K05635]
- lamb1 (100555341): laminin subunit beta 1 [K05636]
- lama1 (100563687): laminin subunit alpha 1 [K05637]
- lama2 (100565785): laminin subunit alpha 2 [K05637]
- cdh1 (100558436): cadherin 1, type 1, E-cadherin [K05689]
- actb (100337533): actin beta [K05692]
- actg1 (100564373): actin gamma 1 [K05692]
- 100567488: actin, cytoplasmic type 5 [K05692]
- 100568076: actin, clone 302 [K05692]
- actn1 (100553987): actinin alpha 1 [K05699]
- actn4 (100566396): actinin alpha 4 [K05699]
- vcl (100564007): vinculin [K05700]
- src (100558035): SRC proto-oncogene, non-receptor tyrosine kinase [K05704; EC 2.7.10.2]
- fn1 (100563512): fibronectin 1 [K05717]
- itgal (103280821): integrin subunit alpha L [K05718]
- itgb1 (100562954): integrin subunit beta 1 [K05719]
- ptk2 (100554871): protein tyrosine kinase 2 [K05725; EC 2.7.10.2]
- arhgef6 (100556934): Rac/Cdc42 guanine nucleotide exchange factor 6 [K05729]
- pxn (100558891): paxillin [K05760]
- col1a2 (100559991): collagen type I alpha 2 chain [K06236]
- col1a1 (100565711): collagen type I alpha 1 chain [K06236]
- col4a2 (100552050): collagen type IV alpha 2 chain [K06237]
- col4a6 (100554629): collagen type IV alpha 6 chain [K06237]
- col4a5 (100554823): collagen type IV alpha 5 chain [K06237]
- col4a3 (100564708): collagen type IV alpha 3 chain [K06237]
- col4a4 (100564906): collagen type IV alpha 4 chain [K06237]
- col6a2 (100556168): collagen type VI alpha 2 chain [K06238]
- col6a1 (100558915): collagen type VI alpha 1 chain [K06238]
- col6a3 (100559509): collagen type VI alpha 3 chain [K06238]
- col6a6 (100561835): collagen alpha-6(VI) chain [K06238]
- 100562030: collagen alpha-6(VI) chain [K06238]
- 103279150: collagen alpha-6(VI) chain [K06238]
- lama5 (100552852): laminin subunit alpha 5 [K06240]
- lama3 (100561436): laminin subunit alpha 3 [K06240]
- lama4 (100556625): laminin subunit alpha-4 [K06241]
- lama4 (100565882): laminin subunit alpha 4 [K06241]
- lamb2 (100562869): laminin subunit beta 2 [K06243]
- 100563069: laminin subunit beta-2 [K06243]
- lamb3 (100558673): laminin subunit beta 3 [K06244]
- lamb4 (100555540): laminin subunit beta 4 [K06245]
- lamc2 (100557765): laminin subunit gamma 2 [K06246]
- chad (103277842): chondroadherin [K06248]
- reln (100552788): reelin [K06249; EC 3.4.21.-]
- spp1 (100562360): secreted phosphoprotein 1 [K06250]
- vtn (100565334): vitronectin [K06251]
- tnxb (100552187): tenascin XB [K06252]
- tnc (100557589): tenascin C [K06252]
- tnn (100566743): tenascin N [K06252]
- tnr (100567133): tenascin R [K06252]
- 107982509: tenascin-X-like [K06252]
- ibsp (100562156): integrin binding sialoprotein [K06253]
- tln2 (100553810): talin-2 [K06271]
- tln1 (100557454): talin 1 [K06271]
- ilk (100556484): integrin linked kinase [K06272; EC 2.7.11.1]
- parvb (100556835): parvin beta [K06275]
- parva (100565056): parvin alpha [K06275]
- parvg (103278947): parvin gamma [K06275]
- itgam (100556984): integrin subunit alpha M [K06461]
- itgb2 (100564287): integrin subunit beta 2 [K06464]
- itga2b (100557235): integrin subunit alpha 2b [K06476]
- itga1 (100564502): integrin alpha-1 [K06480]
- itga2 (100564306): integrin subunit alpha 2 [K06481]
- itga3 (100553975): integrin subunit alpha 3 [K06482]
- itga4 (100552809): integrin subunit alpha 4 [K06483]
- itga5 (100566243): integrin subunit alpha 5 [K06484]
- itga6 (100555687): integrin subunit alpha 6 [K06485]
- itgav (100567819): integrin subunit alpha V [K06487]
- itgb3 (100560980): integrin subunit beta 3 [K06493]
- itgb4 (100556105): integrin subunit beta 4 [K06525]
- vcam1 (100558208): vascular cell adhesion molecule 1 [K06527]
- itga7 (100552402): integrin subunit alpha 7 [K06583]
- itga8 (100554689): integrin subunit alpha 8 [K06584]
- itga9 (100556197): integrin subunit alpha 9 [K06585]
- itgb5 (100557339): integrin subunit beta 5 [K06588]
- itgb6 (100562379): integrin subunit beta 6 [K06589]
- itgb7 (100566599): integrin subunit beta 7 [K06590]
- itgb8 (100566496): integrin subunit beta 8 [K06591]
- npnt (100551695): nephronectin [K06824]
- fbn1 (100556865): fibrillin 1 [K06825]
- mtor (100565267): mechanistic target of rapamycin [K07203; EC 2.7.11.1]
- rac2 (100557692): ras-related C3 botulinum toxin substrate 2 (rho family, small GTP binding protein Rac2) [K07860]
- rac3 (100568092): ras-related C3 botulinum toxin substrate 3 (rho family, small GTP binding protein Rac3) [K07861]
- col9a3 (100554037): collagen type IX alpha 3 chain [K08131]
- col9a2 (100565206): collagen type IX alpha 2 chain [K08131]
- col9a1 (100567245): collagen type IX alpha 1 chain [K08131]
- ccnd3 (100566165): cyclin D3 [K10152]
- tgfb1 (100553920): transforming growth factor beta 1 [K13375]
- thbs1 (100552734): thrombospondin 1 [K16857]
- vegfb (100563755): vascular endothelial growth factor B [K16858]
- pgf (100552896): placental growth factor [K16859]
- fermt1 (100561350): fermitin family member 1 [K17082]
- fermt2 (100561276): fermitin family member 2 [K17083]
- fermt3 (100563563): fermitin family member 3 [K17084]
- pdgfb (100554817): platelet derived growth factor subunit B [K17386]
- col2a1 (100553016): collagen type II alpha 1 chain [K19719]
- nck2 (100557091): NCK adaptor protein 2 [K19862]
- dmp1 (103278921): dentin matrix acidic phosphoprotein 1 [K23328]
- lims1 (100556701): LIM zinc finger domain containing 1 [K23354]
- lims2 (100562014): LIM zinc finger domain containing 2 [K23354]
- fras1 (100556252): Fraser extracellular matrix complex subunit 1 [K23379]
- frem1 (100558655): FRAS1 related extracellular matrix 1 [K23380]
- 100561497: FRAS1-related extracellular matrix protein 1 [K23380]
- 100567330: dentin sialophosphoprotein [K23573]
- flnb (100557416): filamin-B [K27392]
